L-cysteine biosynthesis in Chelonobacter oris

Class: Amino-acid biosynthesis. Proteins placed by automatic annotation (unreviewed entries).

Sub-pathway: L-cysteine from L-serine
Step 1 of 2: serine O-acetyltransferase (EC 2.3.1.30). Genes: OA57_05670 (A0A0A3BAH0)
  L-serine + acetyl-CoA = O-acetyl-L-serine + CoA [RHEA:24560]
Step 2 of 2: cysteine synthase (EC 2.5.1.47). Genes: OA57_10440 (A0A0A3AK60)
  O-acetyl-L-serine + hydrogen sulfide = L-cysteine + acetate [RHEA:14829]
